Glutathione metabolism in BD1-7 clade bacterium

Class: Sulfur metabolism. Proteins placed by automatic annotation (unreviewed entries).

Member: glutathione gamma-glutamate hydrolase (EC 3.4.19.13); gamma-glutamyltransferase (EC 2.3.2.2). Genes: ggt (OPDIPICF_01820, A0A5S9QEU8)
  an S-substituted glutathione + H2O = an S-substituted L-cysteinylglycine + L-glutamate [RHEA:59468]
  glutathione + H2O = L-cysteinylglycine + L-glutamate [RHEA:28807]
  an N-terminal (5-L-glutamyl)-[peptide] + an alpha-amino acid = 5-L-glutamyl amino acid + an N-terminal L-alpha-aminoacyl-[peptide] [RHEA:23904]
